Organism: Corynebacterium hiratae. Proteins placed by automatic annotation (unreviewed entries).

Member: phosphatidylglycerol--prolipoprotein diacylglyceryl transferase (EC 2.5.1.145). Genes: lgt (FNY97_02410, A0A553G3W0)
  L-cysteinyl-[prolipoprotein] + a 1,2-diacyl-sn-glycero-3-phospho-(1'-sn-glycerol) = an S-1,2-diacyl-sn-glyceryl-L-cysteinyl-[prolipoprotein] + sn-glycerol 1-phosphate + H(+) [RHEA:56712]

Pathway: lipoprotein biosynthesis (diacylglyceryl transfer) (protein modification) in Corynebacterium hiratae.
